# Vibrio cholerae infection - Pseudomonas tohonis
KEGG pathway ptw05110
Organism: Pseudomonas tohonis (Prokaryotes > Bacteria > other Gammaproteobacteria > Pseudomonas)
The steps and any description are KEGG's general ones. This genome's genes are matched to them by orthology.
Class: Human Diseases > Infectious disease: bacterial

Cholera toxin (CTX) is one of the main virulence factors of Vibrio cholerae. Once secreted, CTX B-chain (CTXB) binds to ganglioside GM1 on the surface of the host's cells. After binding takes place, the entire CTX complex is carried from plasma membrane (PM) to endoplasmic reticulum (ER). In the ER, the A-chain (CTXA) is recognized by protein disulfide isomerase (PDI), unfolded, and delivered to the membrane where the membrane-associated ER-oxidase, Ero1, oxidizes PDI to release the CTXA into the protein-conducting channel, Sec61. CTXA is then retro-translocated to the cytosol and induces water and electrolyte secretion by increasing cAMP levels via adenylate cyclase (AC) to exert toxicity. Other than CTX, Vibrio cholerae generates several toxins that are perilous to eukaryotic cells. Zonula occludens toxin (ZOT) causes tight junction disruption through protein kinase C-dependent actin polymerization. RTX toxin (RtxA) causes actin depolymerization by covalently cross-linking actin monomers into dimers, trimers, and higher multimers. Vibrio cholerae cytolysin (VCC) is an important pore-forming toxin. The assembly of VCC anion channels in cells cause vacuolization and lysis.

Genes:
- gbpA (TUM18999_36020): N-acetylglucosamine-binding protein A [K21712]
